Oxidative Phosphorylation in Bartonella washoensis Sb944nv
Subsystem of EMBL GEMs Bartonella washoensis Sb944nv, a genome-scale metabolic model of Bartonella washoensis Sb944nv. It holds 9 reactions and 5 genes.
The model file names no subsystems; reactions are grouped by the subsystem or pathway that their identifiers have in BiGG, VMH, KEGG or MetaCyc, so a group may be only a fragment of its pathway.

- Glycerol 3-phosphate + Ubiquinone-8 -> Dihydroxyacetone phosphate + Ubiquinol-8 in the cytosol. Glycerol-3-phosphate dehydrogenase (ubiquinone-8), encoded by WP_006924410.1.
- L-Lactate + Ubiquinone-8 -> Pyruvate + Ubiquinol-8 in the cytosol. L-Lactate dehydrogenase (ubiquinone) (EC 1.1.2.3), encoded by WP_035007635.1.
- H+ + NADPH + Ubiquinone-8 -> NADP+ + Ubiquinol-8 in the cytosol. NADPH Quinone Reductase (Ubiquinone-8), encoded by WP_006923300.1.
- H+ + NADPH + Ubiquinone -> NADP+ + Ubiquinol in the cytosol. QRr, encoded by WP_006923300.1.
- H+ + NADPH + Oxidized thioredoxin -> NADP+ + Reduced thioredoxin in the cytosol. Thioredoxin reductase (NADPH) (EC 1.8.1.9), encoded by WP_006924022.1 or (WP_006923685.1 and WP_006924022.1).
- Ubiquinol-8 [cytosol] + Trithionate [extracellular space] -> 4 H+ [cytosol] + Ubiquinone-8 [cytosol] + Sulfite [extracellular space] + Thiosulfate [extracellular space]. Trithionate Reductase, no gene assigned.
- 2 H+ [cytosol] + Menaquinol 8 [cytosol] + 0.5 O2 [cytosol] -> H2O [cytosol] + Menaquinone 8 [cytosol] + 2 H+ [periplasm]. Cytochrome oxidase bd (menaquinol-8: 2 protons) (periplasm), no gene assigned.
- L-Lactate + Menaquinone 8 -> Menaquinol 8 + Pyruvate in the cytosol. L-Lactate dehydrogenase (menaquinone) (EC 1.1.2.3), encoded by WP_035007635.1.
- 2 H+ [cytosol] + Menaquinol 8 [cytosol] + Nitrate [cytosol] -> H2O [cytosol] + Menaquinone 8 [cytosol] + Nitrite [cytosol] + 2 H+ [periplasm]. Nitrate reductase (Menaquinol-8) (periplasm), no gene assigned.

Genes: WP_006924410.1, WP_035007635.1, WP_006923300.1, WP_006924022.1, WP_006923685.1